Organism: Brassica rapa
Source: MapMan bin assignment (PLAZA 5.0)

Polypeptide (10):
BraA01t01764Z, BraA06t23346Z, BraA03t10721Z, BraA06t24139Z, BraA10t43333Z, BraA09t41764Z, BraA06t23503Z, BraA02t06052Z, BraA03t10723Z, BraA06t23496Z

MapMan bin: Phytohormone action > signalling peptides > CRP (cysteine-rich-peptide) category > STIG1-peptide activity
Identifier: 11.10.2.2
Parent bin: Phytohormone action > signalling peptides > CRP (cysteine-rich-peptide) category
Child terms with annotated genes: Phytohormone action > signalling peptides > CRP (cysteine-rich-peptide) category > STIG1-peptide activity > STIG1/GRI-precursor polypeptide (10)
